L-leucine biosynthesis in Stappia sediminis

Class: Amino-acid biosynthesis. Proteins placed by automatic annotation (unreviewed entries).

Sub-pathway: L-leucine from 3-methyl-2-oxobutanoate
Step 1 of 4: 2-isopropylmalate synthase (EC 2.3.3.13). Genes: leuA (GR183_01510, A0A7X3LR49)
  3-methyl-2-oxobutanoate + acetyl-CoA + H2O = (2S)-2-isopropylmalate + CoA + H(+) [RHEA:21524]
Step 2 of 4: 3-isopropylmalate dehydratase (EC 4.2.1.33). Genes: leuC (GR183_07935, A0A7X3LTJ2), leuD (GR183_09520, A0A7X3S7U3)
  (2R,3S)-3-isopropylmalate = (2S)-2-isopropylmalate [RHEA:32287]
Step 3 of 4: 3-isopropylmalate dehydrogenase (EC 1.1.1.85). Genes: leuB (GR183_08110, A0A7X3LTL5)
  (2R,3S)-3-isopropylmalate + NAD(+) = 4-methyl-2-oxopentanoate + CO2 + NADH [RHEA:32271]
Step 4 of 4: branched-chain-amino-acid transaminase (EC 2.6.1.42). Genes: ilvE (GR183_00505, A0A7X3LQR4)
  L-leucine + 2-oxoglutarate = 4-methyl-2-oxopentanoate + L-glutamate [RHEA:18321]
  L-valine + 2-oxoglutarate = 3-methyl-2-oxobutanoate + L-glutamate [RHEA:24813]
  L-isoleucine + 2-oxoglutarate = (S)-3-methyl-2-oxopentanoate + L-glutamate [RHEA:24801]
